A KEGG organism pathway
Organism: Mycoplasmopsis verecunda (Prokaryotes > Bacteria > Mycoplasmatota > Mycoplasmopsis)
Derived from the reference map by orthology, which does not show that the pathway is active here.

Genes
- SAM46_03325: glutamate decarboxylase [K01580; EC 4.1.1.15]
- SAM46_03335: amino acid permease [K20265]
- SAM46_00980: ABC transporter permease [K15581]
- SAM46_01265: ABC transporter permease [K15581]
- SAM46_00985: ABC transporter permease [K15582]
- SAM46_01270: ABC transporter permease [K15582]
- SAM46_00990: ABC transporter ATP-binding protein [K15583]
- SAM46_01275: ABC transporter ATP-binding protein [K15583]
- SAM46_00995: ABC transporter ATP-binding protein [K10823]
- SAM46_01280: ATP-binding cassette domain-containing protein [K10823]
- secDF (SAM46_02480): protein translocase subunit SecDF [K12257]
- secE (SAM46_01320): preprotein translocase subunit SecE [K03073]
- secG (SAM46_01170): preprotein translocase subunit SecG [K03075]
- secY (SAM46_00415): preprotein translocase subunit SecY [K03076]
- secA (SAM46_03230): preprotein translocase subunit SecA [K03070; EC 7.4.2.8]
- ftsY (SAM46_02790): signal recognition particle-docking protein FtsY [K03110]
- ffh (SAM46_00230): signal recognition particle protein [K03106; EC 3.6.5.4]

This pathway is Quorum sensing - Mycoplasmopsis verecunda.
KEGG pathway mver02024
Class: Cellular Processes > Cellular community - prokaryotes

Quorum sensing (QS) is a regulatory system that allows bacteria to share information about cell density and adjust gene expression accordingly. All QS bacteria produce and release chemical signal molecules called autoinducers (AIs) that increase in concentration as a function of cell density. The most commonly studied AIs belong to one of the following three categories: acylated homoserine lactones, also referred to as AI-1, used by Gram-negative bacteria; peptide signals, used by Gram-positive bacteria; and AI-2, used by both Gram-negative and Gram-positive bacteria. QS can be divided into at least 4 steps: production of AIs by the bacterial cell; release of AIs, either actively or passively, into the surrounding environment; recognition of AIs by specific receptors; and leading to changes in gene regulation once they exceed a threshold concentration. The processes controlled by QS include virulence, competence, conjugation, antibiotic production, motility, sporulation, and biofilm formation.
